Araha.9375s0006 targets
Arabidopsis halleri, PlantRegMap

Method: promoter motif matches that lie in conserved elements or pass the FunTFBS conservation filter

Targets with a functional binding site (FunTFBS) (7):
Araha.14524s0001, Araha.1647s0001, Araha.40216s0004, Araha.6365s0012, Araha.14524s0002, Araha.10415s0019, Araha.17461s0005

Targets with a motif in a conserved element (25):
Araha.3916s0006, Araha.1325s0003, Araha.25676s0013, Araha.6678s0002, Araha.2674s0001, Araha.27235s0003, Araha.10082s0004, Araha.5954s0001, Araha.0118s0002, Araha.3134s0009, Araha.4168s0002, Araha.3034s0041, Araha.0602s0007, Araha.14540s0009, Araha.31626s0003, Araha.11325s0001, Araha.24952s0001, Araha.22931s0004, Araha.24257s0002, Araha.2280s0001, Araha.9061s0003, Araha.0049s0002, Araha.2965s0005, Araha.0971s0022, Araha.27235s0004
